L-ascorbate biosynthesis in Streptomyces prasinopilosus

Class: Cofactor biosynthesis. Proteins placed by automatic annotation (unreviewed entries).

Other members. Genes: SAMN05216505_108110 (A0A1G6V4J2)
